EMBL GEMs Mycobacterium palustre DSM 44572: Transport, Outer Membrane Porin
Organism: Mycobacterium palustre DSM 44572
51 reactions and 1 gene.
The model file names no subsystems; reactions are grouped by the subsystem or pathway that their identifiers have in BiGG, VMH, KEGG or MetaCyc, so a group may be only a fragment of its pathway.

1. N-acetylmuramate transport via diffusion (extracellular to periplasm)
   N-Acetylmuramate [extracellular space] => N-Acetylmuramate [periplasm]

2. Acetate transport via diffusion (extracellular to periplasm)
   Acetate [extracellular space] <=> Acetate [periplasm]
   Genes: WP_085078631.1

3. Butanesulfonate transport via diffusion (extracellular to periplasm)
   Butanesulfonate [extracellular space] <=> Butanesulfonate [periplasm]
   Genes: WP_085078631.1

4. Butyrate transport via diffusion (extracellular to periplasm)
   Butyrate (n-C4:0) [extracellular space] <=> Butyrate (n-C4:0) [periplasm]
   Genes: WP_085078631.1

5. Calcium (Ca+2) transport via diffusion (extracellular to periplasm), EC 3.6.3.8
   Calcium [extracellular space] <=> Calcium [periplasm]
   Genes: WP_085078631.1

6. Cadmium (Cd+2) transport via diffusion (extracellular to periplasm)
   Cadmium [extracellular space] <=> Cadmium [periplasm]
   Genes: WP_085078631.1

7. Chloride (Cl-1) transport via diffusion (extracellular to periplasm)
   Chloride [extracellular space] <=> Chloride [periplasm]
   Genes: WP_085078631.1

8. CO2 transport via diffusion (extracellular to periplasm)
   CO2 [extracellular space] <=> CO2 [periplasm]
   Genes: WP_085078631.1

9. Cobalt (Co+2) transport via diffusion (extracellular to periplasm)
   Co2+ [extracellular space] <=> Co2+ [periplasm]
   Genes: WP_085078631.1

10. L-carnitine transport via diffusion (extracellular to periplasm)
   L-Carnitine [extracellular space] <=> L-Carnitine [periplasm]

11. Copper (Cu+2) transport via diffusion (extracellular to periplasm)
   Cu2+ [extracellular space] <=> Cu2+ [periplasm]
   Genes: WP_085078631.1

12. Copper (Cu+1) transport via diffusion (extracellular to periplasm)
   Cu+ [extracellular space] <=> Cu+ [periplasm]
   Genes: WP_085078631.1

13. Decanoate transport via diffusion (extracellular to periplasm)
   Decanoate (n-C10:0) [extracellular space] <=> Decanoate (n-C10:0) [periplasm]

14. D-lactate transport via diffusion (extracellular to periplasm)
   D-Lactate [extracellular space] <=> D-Lactate [periplasm]

15. Ethanesulfonate transport via diffusion (extracellular to periplasm)
   Ethanesulfonate [extracellular space] <=> Ethanesulfonate [periplasm]
   Genes: WP_085078631.1

16. Ethanol transport via diffusion (extracellular to periplasm)
   Ethanol [extracellular space] <=> Ethanol [periplasm]
   Genes: WP_085078631.1

17. Iron (II) transport via diffusion (extracellular to periplasm)
   Fe2+ [extracellular space] <=> Fe2+ [periplasm]
   Genes: WP_085078631.1

18. Iron (III) transport via diffusion (extracellular to periplasm)
   Fe3+ [extracellular space] <=> Fe3+ [periplasm]
   Genes: WP_085078631.1

19. Formate transport via diffusion (extracellular to periplasm)
   Formate [extracellular space] <=> Formate [periplasm]
   Genes: WP_085078631.1

20. Glucose transport via diffusion (extracellular to periplasm)
   D-Glucose [extracellular space] <=> D-Glucose [periplasm]

21. D-glucuronat transport via diffusion (extracellular to periplasm)
   D-Glucuronate [extracellular space] <=> D-Glucuronate [periplasm]
   Genes: WP_085078631.1

22. Glycerol transport via diffusion (extracellular to periplasm)
   Glycerol [extracellular space] <=> Glycerol [periplasm]
   Genes: WP_085078631.1

23. H2O transport via diffusion (extracellular to periplasm)
   H2O [extracellular space] <=> H2O [periplasm]
   Genes: WP_085078631.1 (can also be spontaneous)

24. Hydrogen transport via diffusion (extracellular to periplasm)
   H2 [extracellular space] <=> H2 [periplasm]
   Genes: WP_085078631.1

25. Proton transport via diffusion (extracellular to periplasm)
   H+ [extracellular space] <=> H+ [periplasm]
   Genes: WP_085078631.1

26. L-isoleucine transport via diffusion (extracellular to periplasm)
   L-Isoleucine [extracellular space] <=> L-Isoleucine [periplasm]
   Genes: WP_085078631.1

27. Isethionate transport via diffusion (extracellular to periplasm)
   Isethionic acid [extracellular space] <=> Isethionic acid [periplasm]
   Genes: WP_085078631.1

28. Potassium transport via diffusion (extracellular to periplasm)
   Potassium [extracellular space] <=> Potassium [periplasm]
   Genes: WP_085078631.1

29. L-leucine transport via diffusion (extracellular to periplasm)
   L-Leucine [extracellular space] <=> L-Leucine [periplasm]
   Genes: WP_085078631.1

30. L-lactate transport via diffusion (extracellular to periplasm)
   L-Lactate [extracellular space] <=> L-Lactate [periplasm]

31. Methanol transport via diffusion (extracellular to periplasm)
   Methanol [extracellular space] <=> Methanol [periplasm]
   Genes: WP_085078631.1

32. Magnesium (Mg+2) transport via diffusion (extracellular to periplasm)
   Magnesium [extracellular space] <=> Magnesium [periplasm]
   Genes: WP_085078631.1

33. Manganese (Mn+2) transport via diffusion (extracellular to periplasm)
   Mn2+ [extracellular space] <=> Mn2+ [periplasm]
   Genes: WP_085078631.1

34. Molybdate transport via diffusion (extracellular to periplasm)
   Molybdate [extracellular space] <=> Molybdate [periplasm]
   Genes: WP_085078631.1

35. Methanesulfonate transport via diffusion (extracellular to periplasm)
   Methanesulfonate [extracellular space] <=> Methanesulfonate [periplasm]
   Genes: WP_085078631.1

36. Sodium transport via diffusion (extracellular to periplasm)
   Sodium [extracellular space] <=> Sodium [periplasm]
   Genes: WP_085078631.1

37. Ammonia transport via diffusion (extracellular to periplasm)
   Ammonium [extracellular space] <=> Ammonium [periplasm]
   Genes: WP_085078631.1 (can also be spontaneous)

38. Nickel transport via diffusion (extracellular to periplasm)
   Nickel [extracellular space] <=> Nickel [periplasm]
   Genes: WP_085078631.1

39. Nitrite transport via diffusion (extracellular to periplasm)
   Nitrite [extracellular space] <=> Nitrite [periplasm]
   Genes: WP_085078631.1

40. Nitrate transport via diffusion (extracellular to periplasm)
   Nitrate [extracellular space] <=> Nitrate [periplasm]
   Genes: WP_085078631.1

41. Octanoate transport via diffusion (extracellular to periplasm)
   Octanoate (n-C8:0) [extracellular space] <=> Octanoate (n-C8:0) [periplasm]

42. Phosphate transport via diffusion (extracellular to periplasm)
   Phosphate [extracellular space] <=> Phosphate [periplasm]
   Genes: WP_085078631.1

43. Propionate transport via diffusion
   Propionate (n-C3:0) [extracellular space] <=> Propionate (n-C3:0) [periplasm]
   Genes: WP_085078631.1

44. Pyridoxamine transport via diffusion (extracellular)
   Pyridoxamine [extracellular space] <=> Pyridoxamine [periplasm]

45. Pyruvate transport via diffusion (extracellular to periplasm)
   Pyruvate [extracellular space] <=> Pyruvate [periplasm]
   Genes: WP_085078631.1

46. Shikimate transport via diffusion (extracellular to periplasm)
   Shikimate [extracellular space] <=> Shikimate [periplasm]

47. Sulfate transport via diffusion (extracellular to periplasm)
   Sulfate [extracellular space] <=> Sulfate [periplasm]
   Genes: WP_085078631.1

48. Sulfoaceate transport via diffusion (extracellular to periplasm)
   Sulfoacetate [extracellular space] <=> Sulfoacetate [periplasm]
   Genes: WP_085078631.1

49. Taurine transport via diffusion (extracellular to periplasm)
   Taurine [extracellular space] <=> Taurine [periplasm]
   Genes: WP_085078631.1

50. L-valine transport via diffusion (extracellular to periplasm)
   L-Valine [extracellular space] <=> L-Valine [periplasm]
   Genes: WP_085078631.1

51. Zinc (Zn+2) transport via diffusion (extracellular to periplasm)
   Zinc [extracellular space] <=> Zinc [periplasm]
   Genes: WP_085078631.1